GMP biosynthesis in Silicimonas algicola

Class: Purine metabolism. Proteins placed by automatic annotation (unreviewed entries).

Sub-pathway: GMP from XMP (L-Gln route)
Step 1 of 1: GMP synthase (glutamine-hydrolyzing) (EC 6.3.5.2). Genes: guaA (C8D95_102561, A0A316GAH8)
  XMP + L-glutamine + ATP + H2O = GMP + L-glutamate + AMP + diphosphate + 2 H(+) [RHEA:11680]
